One subsystem of AGORA 1.03 Staphylococcus caprae C87, a genome-scale metabolic model of Staphylococcus caprae C87: 169 reactions and 140 genes.

1. 1,2 diacylglycerol transport (extracellular to cytoplasm, n-C18:0)
   1,2-Diacyl-sn-glycerol (dioctadecanoyl, n-C18:0) [extracellular space] => 1,2-Diacyl-sn-glycerol (dioctadecanoyl, n-C18:0) [cytosol]

2. meso-2,6-Diaminoheptanedioate transport via proton symport, reversible
   meso-2,6-Diaminoheptanedioate [extracellular space] + H+ [extracellular space] <=> meso-2,6-Diaminoheptanedioate [cytosol] + H+ [cytosol]

3. 3-Methyl-2-oxopentanoate transport via proton symport reversible
   3-methyl-2-oxopentanoate [extracellular space] + H+ [extracellular space] <=> 3-methyl-2-oxopentanoate [cytosol] + H+ [cytosol]

4. 4-aminobenzoic acid transport via proton symport
   4-Aminobenzoate [extracellular space] + H+ [extracellular space] => 4-Aminobenzoate [cytosol] + H+ [cytosol]

5. 4-Hydroxybenzoate transport via proton symport
   4-hydroxybenzoate [extracellular space] + H+ [extracellular space] <=> 4-hydroxybenzoate [cytosol] + H+ [cytosol]
   Genes: unknown gene

6. Acetaldehyde Reversible Transport
   acetaldehyde [extracellular space] <=> acetaldehyde [cytosol]

7. N-Acetyl-D-glucosamine transport via PEP:Pyr PTS
   N-acetyl-D-glucosamine [extracellular space] + Phosphoenolpyruvate [cytosol] => N-acetyl-D-glucosamine 6-phosphate(2-) [cytosol] + pyruvate [cytosol]
   Genes: g.1456.peg.1793 and g.1456.peg.1591 and g.1456.peg.649 and g.1456.peg.649

8. R acetoin diffusion
   (R)-Acetoin [extracellular space] <=> (R)-Acetoin [cytosol]

9. Acetate Reversible Transport via Proton Symport
   acetate [extracellular space] + H+ [extracellular space] <=> acetate [cytosol] + H+ [cytosol]

10. Adenosine Transport Cnt3
   Adenosine [extracellular space] + H+ [extracellular space] <=> Adenosine [cytosol] + H+ [cytosol]
   Genes: g.1456.peg.1399

11. alpha-ketoglutarate/malate transporter
   2-Oxoglutarate [cytosol] + (S)-malate(2-) [extracellular space] <=> 2-Oxoglutarate [extracellular space] + (S)-malate(2-) [cytosol]
   Genes: g.1456.peg.1389

12. L-alanyl-L-aspartate transport via ABC system
   L-alanyl-L-aspartate [extracellular space] + ATP [cytosol] + H2O [cytosol] => ADP [cytosol] + L-alanyl-L-aspartate [cytosol] + H+ [cytosol] + phosphate [cytosol]
   Genes: g.1456.peg.1250 or g.1456.peg.1509 or g.1456.peg.1644 or g.1456.peg.1562 or (g.1456.peg.1849 or g.1456.peg.1377)

13. L-alanyl-L-glutamine transport via ABC system
   L-alanyl-L-glutamine [extracellular space] + ATP [cytosol] + H2O [cytosol] => ADP [cytosol] + L-alanyl-L-glutamine [cytosol] + H+ [cytosol] + phosphate [cytosol]
   Genes: g.1456.peg.1250 or g.1456.peg.1509 or g.1456.peg.1644 or g.1456.peg.1562 or (g.1456.peg.1849 or g.1456.peg.1377)

14. L-alanyl-L-glutamate transport via ABC system
   L-alanyl-L-glutamate [extracellular space] + ATP [cytosol] + H2O [cytosol] => ADP [cytosol] + L-alanyl-L-glutamate [cytosol] + H+ [cytosol] + phosphate [cytosol]
   Genes: g.1456.peg.1250 or g.1456.peg.1509 or g.1456.peg.1644 or g.1456.peg.1562 or (g.1456.peg.1849 or g.1456.peg.1377)

15. L-alanylglycine transport via ABC system
   L-alanylglycine [extracellular space] + ATP [cytosol] + H2O [cytosol] => ADP [cytosol] + L-alanylglycine [cytosol] + H+ [cytosol] + phosphate [cytosol]
   Genes: g.1456.peg.1250 or g.1456.peg.1509 or g.1456.peg.1644 or g.1456.peg.1562 or (g.1456.peg.1377 or g.1456.peg.1849)

16. L-alanyl-L-histidine transport via ABC system
   L-alanyl-L-histidine [extracellular space] + ATP [cytosol] + H2O [cytosol] => ADP [cytosol] + L-alanyl-L-histidine [cytosol] + H+ [cytosol] + phosphate [cytosol]
   Genes: g.1456.peg.1250 or g.1456.peg.1509 or g.1456.peg.1644 or g.1456.peg.1562 or (g.1456.peg.1849 or g.1456.peg.1377)

17. L-alanyl-L-leucine transport via ABC system
   L-alanyl-L-leucine [extracellular space] + ATP [cytosol] + H2O [cytosol] => ADP [cytosol] + L-alanyl-L-leucine [cytosol] + H+ [cytosol] + phosphate [cytosol]
   Genes: g.1456.peg.1250 or g.1456.peg.1509 or g.1456.peg.1644 or g.1456.peg.1562 or (g.1456.peg.1849 or g.1456.peg.1377)

18. L-alanyl-L-threonine transport via ABC system
   L-alanyl-L-threonine [extracellular space] + ATP [cytosol] + H2O [cytosol] => ADP [cytosol] + L-alanyl-L-threonine [cytosol] + H+ [cytosol] + phosphate [cytosol]
   Genes: g.1456.peg.1250 or g.1456.peg.1509 or g.1456.peg.1644 or g.1456.peg.1562 or (g.1456.peg.1849 or g.1456.peg.1377)

19. L-Alanine Reversible Transport via Proton Symport
   L-alanine [extracellular space] + H+ [extracellular space] <=> L-alanine [cytosol] + H+ [cytosol]
   Genes: g.1456.peg.2000

20. arbutin transport via PEP:Pyr PTS
   Arbutin [extracellular space] + Phosphoenolpyruvate [cytosol] => Arbutin 6-phosphate [cytosol] + pyruvate [cytosol]
   Genes: unknown genes and g.1456.peg.1591 and g.1456.peg.1793 and unknown gene

21. L arginine transport in via proton symport
   L-argininium(1+) [extracellular space] + H+ [extracellular space] => L-argininium(1+) [cytosol] + H+ [cytosol]

22. Y+Lat2 Utilized Transport
   L-argininium(1+) [extracellular space] + Ornithine [cytosol] <=> L-argininium(1+) [cytosol] + Ornithine [extracellular space]
   Genes: g.1456.peg.1077 or g.1456.peg.1555 or g.1456.peg.1352 or g.1456.peg.1147 or g.1456.peg.1290 or g.1456.peg.1665

23. arsenobetaine transport in via ABC system
   Arsenobetaine [extracellular space] + ATP [cytosol] + H2O [cytosol] => ADP [cytosol] + Arsenobetaine [cytosol] + H+ [cytosol] + phosphate [cytosol]
   Genes: unknown gene and g.1456.peg.1326 and unknown gene

24. arsenobetaine transport in via proton symport
   Arsenobetaine [extracellular space] + H+ [extracellular space] <=> Arsenobetaine [cytosol] + H+ [cytosol]
   Genes: g.1456.peg.2361 or g.1456.peg.928

25. L-asparagine reversible transport via proton symport
   L-asparagine [extracellular space] + H+ [extracellular space] <=> L-asparagine [cytosol] + H+ [cytosol]

26. arsenite transport via diffusion
   arsenite [extracellular space] <=> arsenite [cytosol]
   Genes: g.1456.peg.36 or g.1456.peg.1597

27. Arsenate transport via permease
   arsenate [extracellular space] <=> arsenate [cytosol]
   Genes: g.1456.peg.36 or g.1456.peg.1597

28. L-aspartate reversible transport via proton symport
   L-aspartate(1-) [extracellular space] + H+ [extracellular space] <=> L-aspartate(1-) [cytosol] + H+ [cytosol]

29. Biotin transport via ABC system
   ATP [cytosol] + Biotin [extracellular space] + H2O [cytosol] => ADP [cytosol] + Biotin [cytosol] + H+ [cytosol] + phosphate [cytosol]
   Genes: g.1456.peg.838

30. Calcium transport via proton antiport, irreversible
   calcium(2+) [extracellular space] + H+ [cytosol] => calcium(2+) [cytosol] + H+ [extracellular space]
   Genes: unknown gene

31. cadmium transport out via ABC system, EC 3.6.3.3, 3.6.3.46
   ATP [cytosol] + Cadmium [cytosol] + H2O [cytosol] => ADP [cytosol] + Cadmium [extracellular space] + H+ [cytosol] + phosphate [cytosol]
   Genes: g.1456.peg.1071 or g.1456.peg.1396

32. cadmium transport out via antiport, reversible
   Cadmium [cytosol] + H+ [extracellular space] + potassium [extracellular space] <=> Cadmium [extracellular space] + H+ [cytosol] + potassium [cytosol]
   Genes: g.1456.peg.1987

33. potassium transport via uniport reversible (facilitated diffusion)
   potassium [extracellular space] <=> potassium [cytosol]
   Genes: g.1456.peg.15

34. potassium proton antiporter irreversible
   H+ [extracellular space] + potassium [cytosol] => H+ [cytosol] + potassium [extracellular space]
   Genes: g.1456.peg.1851 or g.1456.peg.1703

35. H+/K+ Gastric/Non-Gastric P-ATPase And ABC ATPase, EC 3.6.3.10, 3.6.3.12
   ATP [cytosol] + H2O [cytosol] + potassium [extracellular space] => ADP [cytosol] + H+ [extracellular space] + potassium [cytosol] + phosphate [cytosol]
   Genes: g.1456.peg.1648 or g.1456.peg.1098 or g.1456.peg.1767

36. Zinc transport out via antiport
   H+ [extracellular space] + potassium [extracellular space] + Zinc [cytosol] <=> H+ [cytosol] + potassium [cytosol] + Zinc [extracellular space]
   Genes: g.1456.peg.1987

37. zinc transport via ABC system, EC 3.6.3.5
   ATP [cytosol] + H2O [cytosol] + Zinc [extracellular space] => ADP [cytosol] + H+ [cytosol] + phosphate [cytosol] + Zinc [cytosol]
   Genes: g.1456.peg.227 and (g.1456.peg.1523 or g.1456.peg.1191 or g.1456.peg.1896) and g.1456.peg.483

38. L-cysteinylglycine transport via ABC system
   ATP [cytosol] + L-cysteinylglycine [extracellular space] + H2O [cytosol] => ADP [cytosol] + L-cysteinylglycine [cytosol] + H+ [cytosol] + phosphate [cytosol]
   Genes: g.1456.peg.1250 or g.1456.peg.1509 or g.1456.peg.1644 or g.1456.peg.1562 or (g.1456.peg.1377 or g.1456.peg.1849)

39. choline transport via ABC system
   ATP [cytosol] + Choline [extracellular space] + H2O [cytosol] => ADP [cytosol] + Choline [cytosol] + H+ [cytosol] + phosphate [cytosol]
   Genes: (g.1456.peg.1020 or g.1456.peg.1243) and (g.1456.peg.1384 or g.1456.peg.1550) and (g.1456.peg.1447 or g.1456.peg.1890) and (g.1456.peg.1552 or g.1456.peg.1346)

40. choline transport via proton symport, reversible
   Choline [extracellular space] + H+ [extracellular space] <=> Choline [cytosol] + H+ [cytosol]
   Genes: g.1456.peg.1225

41. Choline ABC transport
   ATP [cytosol] + Choline sulfate [extracellular space] + H2O [cytosol] => ADP [cytosol] + Choline sulfate [cytosol] + H+ [cytosol] + phosphate [cytosol]
   Genes: (g.1456.peg.1447 or g.1456.peg.1890) and (g.1456.peg.1552 or g.1456.peg.1346) and (g.1456.peg.1243 or g.1456.peg.1020) and (g.1456.peg.1384 or g.1456.peg.1550)

42. citrate-Mg transport in via proton symport
   Citrate-Mg [extracellular space] + H+ [extracellular space] => Citrate-Mg [cytosol] + H+ [cytosol]
   Genes: g.1456.peg.1413

43. CO2 Transporter via Diffusion
   CO2 [extracellular space] <=> CO2 [cytosol]
   Genes: unknown gene

44. cobalt transport in/out via permease (no H+)
   Co2+ [cytosol] <=> Co2+ [extracellular space]
   Genes: g.1456.peg.1048 or g.1456.peg.1347

45. L-carnitine transport via ABC system
   ATP [cytosol] + L-Carnitine [extracellular space] + H2O [cytosol] => ADP [cytosol] + L-Carnitine [cytosol] + H+ [cytosol] + phosphate [cytosol]
   Genes: (g.1456.peg.1552 or g.1456.peg.1346) and (g.1456.peg.1447 or g.1456.peg.1890) and (g.1456.peg.1550 or g.1456.peg.1384) and (g.1456.peg.1243 or g.1456.peg.1020)

46. Crotono-betaine ABC transport
   ATP [cytosol] + crotonobetaine [extracellular space] + H2O [cytosol] => ADP [cytosol] + crotonobetaine [cytosol] + H+ [cytosol] + phosphate [cytosol]
   Genes: unknown gene and g.1456.peg.1326 and unknown gene

47. L-cysteine transport via ABC system, EC 3.6.3.21
   ATP [cytosol] + L-cysteine [extracellular space] + H2O [cytosol] => ADP [cytosol] + L-cysteine [cytosol] + H+ [cytosol] + phosphate [cytosol]
   Genes: g.1456.peg.1883

48. Cytidine Transport in via Proton Symport, Reversible
   Cytidine [extracellular space] + H+ [extracellular space] <=> Cytidine [cytosol] + H+ [cytosol]
   Genes: g.1456.peg.1399

49. diacetyl transport out via proton antiport
   Diacetyl [cytosol] + H+ [extracellular space] => Diacetyl [extracellular space] + H+ [cytosol]

50. deoxyadenosine transport in via proton symport reversible
   2-deoxyadenosine [extracellular space] + H+ [extracellular space] <=> 2-deoxyadenosine [cytosol] + H+ [cytosol]
   Genes: g.1456.peg.1399 and unknown gene

51. D-Alanine Transport via Proton Symport
   D-alanine [extracellular space] + H+ [extracellular space] <=> D-alanine [cytosol] + H+ [cytosol]
   Genes: (g.1456.peg.1660 or g.1456.peg.1455 or g.1456.peg.843) or g.1456.peg.2000 or (unknown gene and (g.1456.peg.843 or g.1456.peg.1455 or g.1456.peg.1660))

52. deoxycytidine transport in via proton symport reversible
   Deoxycytidine [extracellular space] + H+ [extracellular space] <=> Deoxycytidine [cytosol] + H+ [cytosol]
   Genes: g.1456.peg.1399

53. deoxyguanosine transport in via proton symport
   Deoxyguanosine [extracellular space] + H+ [extracellular space] => Deoxyguanosine [cytosol] + H+ [cytosol]
   Genes: g.1456.peg.1399

54. deoxyinosine transport in via proton symport
   Deoxyinosine [extracellular space] + H+ [extracellular space] => Deoxyinosine [cytosol] + H+ [cytosol]
   Genes: g.1456.peg.1399

55. Deoxyribose transport via ABC system
   ATP [cytosol] + 2-deoxy-D-ribose [extracellular space] + H2O [cytosol] => ADP [cytosol] + 2-deoxy-D-ribose [cytosol] + H+ [cytosol] + phosphate [cytosol]
   Genes: unknown gene and g.1456.peg.1129 and unknown genes

56. d_Serine transport via proton symport
   H+ [extracellular space] + D-serine [extracellular space] <=> H+ [cytosol] + D-serine [cytosol]
   Genes: g.1456.peg.1660 or g.1456.peg.1455 or g.1456.peg.843

57. deoxyuridine transport in via proton symport
   Deoxyuridine [extracellular space] + H+ [extracellular space] => Deoxyuridine [cytosol] + H+ [cytosol]
   Genes: g.1456.peg.1399

58. D-Lactate Transport via Proton Symport
   H+ [extracellular space] + (R)-lactate [extracellular space] <=> H+ [cytosol] + (R)-lactate [cytosol]

59. Ethanol Reversible Transport
   ethanol [extracellular space] <=> ethanol [cytosol]

60. iron (II) transport via ABC system
   ATP [cytosol] + Fe2+ [extracellular space] + H2O [cytosol] => ADP [cytosol] + Fe2+ [cytosol] + H+ [cytosol] + phosphate [cytosol]
   Genes: g.1456.peg.1311

61. Fe2 NAD oxidoreductase
   2 Fe2+ + H+ + NAD+ <=> 2 Fe3+ + NADH  (cytosol)
   Genes: g.1456.peg.869

62. iron (III) transport via ABC system, EC 3.6.3.30
   ATP [cytosol] + Fe3+ [extracellular space] + H2O [cytosol] => ADP [cytosol] + Fe3+ [cytosol] + H+ [cytosol] + phosphate [cytosol]
   Genes: unknown gene

63. iron III transport
   Fe3+ [extracellular space] => Fe3+ [cytosol]
   Genes: g.1456.peg.1891 and g.1456.peg.1088

64. Ferrichrome transport via ABC module
   ATP [cytosol] + Ferrichrome [extracellular space] + H2O [cytosol] => ADP [cytosol] + Ferrichrome [cytosol] + H+ [cytosol] + phosphate [cytosol]
   Genes: (g.1456.peg.51 and g.1456.peg.326) or (g.1456.peg.1459 or g.1456.peg.935)

65. iron (III) dicitrate transport via ABC system
   ATP [cytosol] + 2 Citrate [extracellular space] + Fe3+ [extracellular space] + H2O [cytosol] => ADP [cytosol] + 2 Citrate [cytosol] + Fe3+ [cytosol] + H+ [cytosol] + phosphate [cytosol]
   Genes: g.1456.peg.917

66. formate transport in via proton symport
   Formate [extracellular space] + H+ [extracellular space] <=> Formate [cytosol] + H+ [cytosol]
   Genes: g.1456.peg.1068

67. D-fructose transport via PEP:Pyr PTS
   D-Fructose [extracellular space] + Phosphoenolpyruvate [cytosol] => D-Fructose 1-phosphate [cytosol] + pyruvate [cytosol]
   Genes: g.1456.peg.1371 and g.1456.peg.1591 and g.1456.peg.1371 and g.1456.peg.1793 and g.1456.peg.1371

68. Galactitol transport via PEP:Pyr PTS
   galactitol [extracellular space] + Phosphoenolpyruvate [cytosol] => Galactitol 1-phosphate [cytosol] + pyruvate [cytosol]
   Genes: unknown genes and g.1456.peg.1591 and unknown gene and g.1456.peg.1793

69. D-galactose transport via ABC system, EC 3.6.3.17
   ATP [cytosol] + D-Galactose [extracellular space] + H2O [cytosol] => ADP [cytosol] + D-Galactose [cytosol] + H+ [cytosol] + phosphate [cytosol]

70. D-glucosamine transport via PEP:Pyr PTS
   D-Glucosamine [extracellular space] + Phosphoenolpyruvate [cytosol] => D-Glucosamine 6-phosphate [cytosol] + pyruvate [cytosol]
   Genes: g.1456.peg.1591 and g.1456.peg.1793

71. gbbtn[c] ABC transport
   ATP [cytosol] + gamma-butyrobetaine [extracellular space] + H2O [cytosol] => ADP [cytosol] + gamma-butyrobetaine [cytosol] + H+ [cytosol] + phosphate [cytosol]
   Genes: unknown gene and g.1456.peg.1326 and unknown gene

72. Glycoaldehydye reversible transport
   glycolaldehyde [extracellular space] <=> glycolaldehyde [cytosol]

73. D-gluconate transport via proton symport, reversible
   D-gluconate [extracellular space] + H+ [extracellular space] <=> D-gluconate [cytosol] + H+ [cytosol]
   Genes: g.1456.peg.1666

74. D-glucose transport via ABC system, EC 3.6.3.17
   ATP [cytosol] + D-glucose [extracellular space] + H2O [cytosol] => ADP [cytosol] + D-glucose [cytosol] + H+ [cytosol] + phosphate [cytosol]

75. D-glucose transport via PEP:Pyr PTS
   D-glucose [extracellular space] + Phosphoenolpyruvate [cytosol] => D-Glucose 6-phosphate [cytosol] + pyruvate [cytosol]
   Genes: (g.1456.peg.1480 and g.1456.peg.1480 and (g.1456.peg.1480 or g.1456.peg.2269)) or (g.1456.peg.1480 and g.1456.peg.1793 and g.1456.peg.1480 and g.1456.peg.1591 and (g.1456.peg.1480 or g.1456.peg.2269)) or ((g.1456.peg.419 or g.1456.peg.294) and (g.1456.peg.419 or g.1456.peg.294))

76. L-glutamine reversible transport via proton symport
   L-glutamine [extracellular space] + H+ [extracellular space] <=> L-glutamine [cytosol] + H+ [cytosol]

77. L-glutamate transport via ABC system, EC 3.6.3.21
   ATP [cytosol] + L-glutamate(1-) [extracellular space] + H2O [cytosol] => ADP [cytosol] + L-glutamate(1-) [cytosol] + H+ [cytosol] + phosphate [cytosol]
   Genes: g.1456.peg.819

78. L-glutamate transport via proton symport, reversible
   L-glutamate(1-) [extracellular space] + H+ [extracellular space] <=> L-glutamate(1-) [cytosol] + H+ [cytosol]
   Genes: g.1456.peg.1108

79. Glycyl-L-asparagine transport via ABC system
   ATP [cytosol] + Glycyl-L-asparagine [extracellular space] + H2O [cytosol] => ADP [cytosol] + Glycyl-L-asparagine [cytosol] + H+ [cytosol] + phosphate [cytosol]
   Genes: g.1456.peg.1250 or g.1456.peg.1509 or g.1456.peg.1644 or g.1456.peg.1562 or (g.1456.peg.1377 or g.1456.peg.1849)

80. Glycyl-L-aspartate transport via ABC system
   ATP [cytosol] + Glycyl-L-aspartate [extracellular space] + H2O [cytosol] => ADP [cytosol] + Glycyl-L-aspartate [cytosol] + H+ [cytosol] + phosphate [cytosol]
   Genes: g.1456.peg.1250 or g.1456.peg.1509 or g.1456.peg.1644 or g.1456.peg.1562 or (g.1456.peg.1377 or g.1456.peg.1849)

81. Glycine betaine transport via ABC system
   ATP [cytosol] + glycine betaine [extracellular space] + H2O [cytosol] => ADP [cytosol] + glycine betaine [cytosol] + H+ [cytosol] + phosphate [cytosol]
   Genes: (unknown gene and g.1456.peg.1326 and unknown gene) or g.1456.peg.1387 or g.1456.peg.1326

82. Glycine betaine transport via proton symport, reversible
   glycine betaine [extracellular space] + H+ [extracellular space] <=> glycine betaine [cytosol] + H+ [cytosol]
   Genes: g.1456.peg.928 or g.1456.peg.2361

83. Gly-Cys ABC transporter
   ATP [cytosol] + Gly-Cys [extracellular space] + H2O [cytosol] => ADP [cytosol] + Gly-Cys [cytosol] + H+ [cytosol] + phosphate [cytosol]
   Genes: g.1456.peg.1250 or g.1456.peg.1509 or g.1456.peg.1644 or g.1456.peg.1562 or (g.1456.peg.1377 or g.1456.peg.1849)

84. Glycerol Transport via Channel
   Glycerol [cytosol] <=> Glycerol [extracellular space]
   Genes: g.1456.peg.2311

85. Glycyl-L-glutamine transport via ABC system
   ATP [cytosol] + Glycyl-L-glutamine [extracellular space] + H2O [cytosol] => ADP [cytosol] + Glycyl-L-glutamine [cytosol] + H+ [cytosol] + phosphate [cytosol]
   Genes: g.1456.peg.1250 or g.1456.peg.1509 or g.1456.peg.1644 or g.1456.peg.1562 or (g.1456.peg.1849 or g.1456.peg.1377)

86. Glycyl-L-glutamate transport via ABC system
   ATP [cytosol] + Glycyl-L-glutamate [extracellular space] + H2O [cytosol] => ADP [cytosol] + Glycyl-L-glutamate [cytosol] + H+ [cytosol] + phosphate [cytosol]
   Genes: g.1456.peg.1250 or g.1456.peg.1509 or g.1456.peg.1644 or g.1456.peg.1562 or (g.1456.peg.1849 or g.1456.peg.1377)

87. Transport of Glycylleucine by the Apical Pept1 Amino Acid Transporters
   Glycylleucine [extracellular space] + H+ [extracellular space] => Glycylleucine [cytosol] + H+ [cytosol]
   Genes: g.1456.peg.1250 or g.1456.peg.1509 or g.1456.peg.1644 or g.1456.peg.1562 or (g.1456.peg.1377 or g.1456.peg.1849)

88. Glycyl-L-methionine transport via ABC system
   ATP [cytosol] + Glycyl-L-methionine [extracellular space] + H2O [cytosol] => ADP [cytosol] + Glycyl-L-methionine [cytosol] + H+ [cytosol] + phosphate [cytosol]
   Genes: g.1456.peg.1250 or g.1456.peg.1509 or g.1456.peg.1644 or g.1456.peg.1562 or (g.1456.peg.1849 or g.1456.peg.1377)

89. Glycyl-L-phenylalanine transport via ABC system
   ATP [cytosol] + Glycylphenylalanine [extracellular space] + H2O [cytosol] => ADP [cytosol] + Glycylphenylalanine [cytosol] + H+ [cytosol] + phosphate [cytosol]
   Genes: g.1456.peg.1250 or g.1456.peg.1509 or g.1456.peg.1644 or g.1456.peg.1562 or (g.1456.peg.1849 or g.1456.peg.1377)

90. Glycyl-L-proline transport via ABC system
   ATP [cytosol] + Glycylproline [extracellular space] + H2O [cytosol] => ADP [cytosol] + Glycylproline [cytosol] + H+ [cytosol] + phosphate [cytosol]
   Genes: g.1456.peg.1250 or g.1456.peg.1509 or g.1456.peg.1644 or g.1456.peg.1562 or (g.1456.peg.1849 or g.1456.peg.1377)

91. Glycyl-L-tyrosine transport via ABC system
   ATP [cytosol] + Glycyl-L-tyrosine [extracellular space] + H2O [cytosol] => ADP [cytosol] + Glycyl-L-tyrosine [cytosol] + H+ [cytosol] + phosphate [cytosol]
   Genes: g.1456.peg.1250 or g.1456.peg.1509 or g.1456.peg.1644 or g.1456.peg.1562 or (g.1456.peg.1377 or g.1456.peg.1849)

92. Glycine Reversible Transport via Proton Symport
   Glycine [extracellular space] + H+ [extracellular space] <=> Glycine [cytosol] + H+ [cytosol]
   Genes: g.1456.peg.843 or g.1456.peg.1660 or g.1456.peg.1455

93. guanine transport in via proton symport
   Guanine [extracellular space] + H+ [extracellular space] => Guanine [cytosol] + H+ [cytosol]

94. H2O Transport via Diffusion
   H2O [extracellular space] <=> H2O [cytosol]
   Genes: unknown gene

95. h2s transport (diffusion)
   Hydrogen sulfide [extracellular space] <=> Hydrogen sulfide [cytosol]

96. Heme transport via ABC system, EC 3.6.3.41
   ATP [cytosol] + H2O [cytosol] + Protoheme [extracellular space] => ADP [cytosol] + H+ [cytosol] + Protoheme [cytosol] + phosphate [cytosol]
   Genes: g.1456.peg.51 and (g.1456.peg.935 or g.1456.peg.1459) and g.1456.peg.326

97. Mercury (Hg+2) ABC transporter
   ATP [cytosol] + H2O [cytosol] + Hg2+ [cytosol] => ADP [cytosol] + H+ [cytosol] + Hg2+ [extracellular space] + phosphate [cytosol]
   Genes: g.1456.peg.1071 or g.1456.peg.1396

98. Histamine transport out via proton symport
   H+ [cytosol] + histamium [cytosol] => H+ [extracellular space] + histamium [extracellular space]

99. L-histidine reversible transport via proton symport
   H+ [extracellular space] + L-histidine [extracellular space] <=> H+ [cytosol] + L-histidine [cytosol]

100. L-isoleucine reversible transport via proton symport
   H+ [extracellular space] + L-isoleucine [extracellular space] <=> H+ [cytosol] + L-isoleucine [cytosol]
   Genes: g.1456.peg.2261 or g.1456.peg.1775

101. Indole-3-acetate transport in via proton symport reversible
   H+ [extracellular space] + indole-3-acetate [extracellular space] <=> H+ [cytosol] + indole-3-acetate [cytosol]

102. Transport of Inositol via Proton Symport
   H+ [extracellular space] + myo-inositol [extracellular space] <=> H+ [cytosol] + myo-inositol [cytosol]
   Genes: g.1456.peg.1383 or g.1456.peg.1221

103. Inosine Transport in via Proton Symport, Reversible
   H+ [extracellular space] + Inosine [extracellular space] <=> H+ [cytosol] + Inosine [cytosol]
   Genes: g.1456.peg.1399

104. Lactose transport via PEP:Pyr PTS
   Lactose [extracellular space] + Phosphoenolpyruvate [cytosol] => Lactose 6-phosphate [cytosol] + pyruvate [cytosol]
   Genes: g.1456.peg.986 or g.1456.peg.163 or g.1456.peg.986

105. L-leucine reversible transport via proton symport
   H+ [extracellular space] + L-leucine [extracellular space] <=> H+ [cytosol] + L-leucine [cytosol]
   Genes: g.1456.peg.2261 or g.1456.peg.1775

106. L-Lactate Reversible Transport via Proton Symport
   H+ [extracellular space] + (S)-lactate [extracellular space] <=> H+ [cytosol] + (S)-lactate [cytosol]
   Genes: g.1456.peg.1061

107. maltose transport via PEP:Pyr PTS
   Maltose [extracellular space] + Phosphoenolpyruvate [cytosol] => Maltose 6-phosphate [cytosol] + pyruvate [cytosol]
   Genes: (g.1456.peg.419 or g.1456.peg.294) and g.1456.peg.1591 and g.1456.peg.1793 and (g.1456.peg.419 or g.1456.peg.294)

108. mannose transport via ABC transporter
   ATP [cytosol] + H2O [cytosol] + D-Mannose [extracellular space] => ADP [cytosol] + H+ [cytosol] + D-Mannose [cytosol] + phosphate [cytosol]

109. D-mannose transport via PEP:Pyr PTS
   D-Mannose [extracellular space] + Phosphoenolpyruvate [cytosol] => D-Mannose 6-phosphate [cytosol] + pyruvate [cytosol]
   Genes: g.1456.peg.1591 and g.1456.peg.1602 and g.1456.peg.1793 and g.1456.peg.1602 and g.1456.peg.1602

110. L-methionyl-L-alanine transport via ABC system
   ATP [cytosol] + H2O [cytosol] + L-methionyl-L-alanine [extracellular space] => ADP [cytosol] + H+ [cytosol] + L-methionyl-L-alanine [cytosol] + phosphate [cytosol]
   Genes: g.1456.peg.1250 or g.1456.peg.1509 or g.1456.peg.1644 or g.1456.peg.1562 or (g.1456.peg.1377 or g.1456.peg.1849)

111. D-methionine transport via ABC system
   ATP [cytosol] + H2O [cytosol] + D-Methionine [extracellular space] => ADP [cytosol] + H+ [cytosol] + D-Methionine [cytosol] + phosphate [cytosol]
   Genes: g.1456.peg.1411 and unknown gene and g.1456.peg.1757

112. L-methionine S-oxide transport via ABC system
   ATP [cytosol] + H2O [cytosol] + L-Methionine Sulfoxide [extracellular space] => ADP [cytosol] + H+ [cytosol] + L-Methionine Sulfoxide [cytosol] + phosphate [cytosol]
   Genes: g.1456.peg.1757 and unknown gene and g.1456.peg.1411

113. L-methionine-S-oxide reductase, reversible
   L-Methionine Sulfoxide + Reduced thioredoxin <=> H2O + L-methionine + Oxidized thioredoxin  (cytosol)
   Genes: g.1456.peg.2037 or g.1456.peg.1681 or g.1456.peg.2421

114. L-methionine reversible transport via proton symport
   H+ [extracellular space] + L-methionine [extracellular space] <=> H+ [cytosol] + L-methionine [cytosol]

115. L-methionine R-oxide transport via ABC system
   ATP [cytosol] + H2O [cytosol] + L-methionine-R-sulfoxide [extracellular space] => ADP [cytosol] + H+ [cytosol] + L-methionine-R-sulfoxide [cytosol] + phosphate [cytosol]
   Genes: unknown gene and g.1456.peg.1757 and g.1456.peg.1411

116. L-methionine transport via ABC system
   ATP [cytosol] + H2O [cytosol] + L-methionine [extracellular space] => ADP [cytosol] + H+ [cytosol] + L-methionine [cytosol] + phosphate [cytosol]
   Genes: unknown gene and g.1456.peg.1757 and g.1456.peg.1411

117. mannitol transport via PEP:Pyr PTS
   D-Mannitol [extracellular space] + Phosphoenolpyruvate [cytosol] => D-Mannitol 1-phosphate [cytosol] + pyruvate [cytosol]
   Genes: g.1456.peg.1793 and g.1456.peg.1591 and g.1456.peg.533 and g.1456.peg.533 and g.1456.peg.177

118. manganese transport via ABC system, EC 3.6.3.35
   ATP [cytosol] + H2O [cytosol] + Mn2+ [extracellular space] => ADP [cytosol] + H+ [cytosol] + Mn2+ [cytosol] + phosphate [cytosol]
   Genes: g.1456.peg.1239 and g.1456.peg.1933 and g.1456.peg.1631 and unknown gene

119. manganese transport in via proton symport
   H+ [extracellular space] + Mn2+ [extracellular space] => H+ [cytosol] + Mn2+ [cytosol]
   Genes: g.1456.peg.1049

120. Nicotinic acid transport by proton symport reversible
   H+ [cytosol] + Nicotinate [cytosol] <=> H+ [extracellular space] + Nicotinate [extracellular space]

121. Sodium Proton Antiporter (H:Na Is 1:1)
   H+ [extracellular space] + Sodium [cytosol] <=> H+ [cytosol] + Sodium [extracellular space]
   Genes: (g.1456.peg.1525 or g.1456.peg.1300) or g.1456.peg.1054 or (g.1456.peg.1663 or g.1456.peg.1429) or (g.1456.peg.1717 or g.1456.peg.1857) or (g.1456.peg.1848 or g.1456.peg.1430) or (g.1456.peg.1715 or g.1456.peg.1457) or (g.1456.peg.1230 or g.1456.peg.1657 or g.1456.peg.1320) or (g.1456.peg.797 and (g.1456.peg.1657 or g.1456.peg.1230 or g.1456.peg.1320)) or (g.1456.peg.1189 or g.1456.peg.1567) or (g.1456.peg.1478 or g.1456.peg.1446)

122. Transport of Ammonium ion
   Ammonium [extracellular space] <=> Ammonium [cytosol]
   Genes: g.1456.peg.791

123. nitrate transport in via proton symport
   H+ [extracellular space] + Nitrate [extracellular space] => H+ [cytosol] + Nitrate [cytosol]
   Genes: g.1456.peg.1436

124. O2 Transport (Diffusion)
   O2 [extracellular space] <=> O2 [cytosol]
   Genes: unknown gene

125. Lead (Pb+2) ABC transporter
   ATP [cytosol] + H2O [cytosol] + Lead [cytosol] => ADP [cytosol] + H+ [cytosol] + Lead [extracellular space] + phosphate [cytosol]
   Genes: g.1456.peg.1396 or g.1456.peg.1071

126. L-phenylalanine reversible transport via proton symport
   H+ [extracellular space] + L-phenylalanine [extracellular space] <=> H+ [cytosol] + L-phenylalanine [cytosol]

127. phosphate transport via ABC system, EC 3.6.3.27
   ATP [cytosol] + H2O [cytosol] + phosphate [extracellular space] => ADP [cytosol] + H+ [cytosol] + 2 phosphate [cytosol]
   Genes: g.1456.peg.2193 and g.1456.peg.2294 and g.1456.peg.2126 and g.1456.peg.2235

128. Transport of Orthophosphate
   H+ [extracellular space] + phosphate [extracellular space] <=> H+ [cytosol] + phosphate [cytosol]
   Genes: g.1456.peg.1237

129. propionate transporter, irreversible
   propionate [cytosol] => propionate [extracellular space]

130. Diphosphate export via proton symport
   H+ [cytosol] + Diphosphate [cytosol] => H+ [extracellular space] + Diphosphate [extracellular space]
   Genes: g.1456.peg.1237

131. Transport of Proline via Pat4
   L-proline [extracellular space] <=> L-proline [cytosol]
   Genes: g.1456.peg.620

132. L-proline transport via ABC system
   ATP [cytosol] + H2O [cytosol] + L-proline [extracellular space] => ADP [cytosol] + H+ [cytosol] + phosphate [cytosol] + L-proline [cytosol]
   Genes: g.1456.peg.1387

133. L proline transport in via proton symport
   H+ [extracellular space] + L-proline [extracellular space] => H+ [cytosol] + L-proline [cytosol]
   Genes: g.1456.peg.620

134. Na+/Proline-L Symporter
   Sodium [extracellular space] + L-proline [extracellular space] => Sodium [cytosol] + L-proline [cytosol]
   Genes: g.1456.peg.118

135. Putrescine-ABC transport, EC 3.6.3.31
   ATP [cytosol] + H2O [cytosol] + Putrescine [extracellular space] => ADP [cytosol] + H+ [cytosol] + phosphate [cytosol] + Putrescine [cytosol]
   Genes: unknown gene and g.1456.peg.1202 and g.1456.peg.1010 and unknown genes and g.1456.peg.1882 and g.1456.peg.1379

136. Pyridoxamine transport via ECF transporter
   ATP [cytosol] + H2O [cytosol] + Pyridoxamine [extracellular space] => ADP [cytosol] + H+ [cytosol] + phosphate [cytosol] + Pyridoxamine [cytosol]

137. Pyridoxine transport via ECF transporter
   ATP [cytosol] + H2O [cytosol] + Pyridoxine [extracellular space] => ADP [cytosol] + H+ [cytosol] + phosphate [cytosol] + Pyridoxine [cytosol]

138. Pyridoxal transport via ECF transporter
   ATP [cytosol] + H2O [cytosol] + Pyridoxal [extracellular space] => ADP [cytosol] + H+ [cytosol] + phosphate [cytosol] + Pyridoxal [cytosol]

139. riboflavin transport in via proton symport reversible
   H+ [extracellular space] + Riboflavin [extracellular space] <=> H+ [cytosol] + Riboflavin [cytosol]
   Genes: g.1456.peg.2366 or g.1456.peg.2369

140. salicin transport via PEP:Pyr PTS
   Phosphoenolpyruvate [cytosol] + Salicin [extracellular space] => pyruvate [cytosol] + Salicin 6-phosphate [cytosol]
   Genes: g.1456.peg.1591 and unknown gene and g.1456.peg.1793 and unknown genes

141. D sorbitol transport via PEPPyr PTS
   Phosphoenolpyruvate [cytosol] + D-glucitol [extracellular space] => pyruvate [cytosol] + D-Sorbitol 6-phosphate [cytosol]
   Genes: unknown gene and g.1456.peg.1793 and unknown genes and g.1456.peg.1591

142. L-serine reversible transport via proton symport
   H+ [extracellular space] + L-serine [extracellular space] <=> H+ [cytosol] + L-serine [cytosol]
   Genes: g.1456.peg.843 or g.1456.peg.1455 or g.1456.peg.1660

143. sulfite transport via permease
   Sulfite [extracellular space] <=> Sulfite [cytosol]

144. sulfate transport in via proton symport
   H+ [extracellular space] + sulfate [extracellular space] <=> H+ [cytosol] + sulfate [cytosol]
   Genes: g.1456.peg.32

145. spermidine transport via ABC system, EC 3.6.3.31
   ATP [cytosol] + H2O [cytosol] + Spermidine [extracellular space] => ADP [cytosol] + H+ [cytosol] + phosphate [cytosol] + Spermidine [cytosol]
   Genes: unknown gene and g.1456.peg.1202 and g.1456.peg.1010 and g.1456.peg.1379 and unknown genes and g.1456.peg.1882

146. succinate transport via proton symport
   H+ [extracellular space] + Succinate [extracellular space] <=> H+ [cytosol] + Succinate [cytosol]

147. sucrose transport via PEP:Pyr PTS
   Phosphoenolpyruvate [cytosol] + Sucrose [extracellular space] => pyruvate [cytosol] + Sucrose 6-phosphate [cytosol]
   Genes: g.1456.peg.1793 and g.1456.peg.1591 and g.1456.peg.1173 and g.1456.peg.1173

148. Thymidine Transport in via Proton Symport Reversible
   H+ [extracellular space] + Thymidine [extracellular space] <=> H+ [cytosol] + Thymidine [cytosol]
   Genes: g.1456.peg.1399

149. thiamine transport via ABC system
   ATP [cytosol] + H2O [cytosol] + Thiamin [extracellular space] => ADP [cytosol] + H+ [cytosol] + phosphate [cytosol] + Thiamin [cytosol]
   Genes: unknown gene and g.1456.peg.1808 and g.1456.peg.1188

150. L-threonine reversible transport via proton symport
   H+ [extracellular space] + L-threonine [extracellular space] <=> H+ [cytosol] + L-threonine [cytosol]

151. trehalose transport via PEP:Pyr PTS, EC 2.7.1.69
   Phosphoenolpyruvate [cytosol] + Trehalose [extracellular space] => pyruvate [cytosol] + alpha,alpha-Trehalose 6-phosphate [cytosol]
   Genes: g.1456.peg.1591 and g.1456.peg.1793 and unknown genes

152. L-tyrosine reversible transport via proton symport
   H+ [extracellular space] + L-tyrosine [extracellular space] <=> H+ [cytosol] + L-tyrosine [cytosol]

153. uracil transport in via proton symport
   H+ [extracellular space] + uracil [extracellular space] => H+ [cytosol] + uracil [cytosol]
   Genes: g.1456.peg.2034

154. Urea Transport via Facilitate Diffusion
   Urea [extracellular space] <=> Urea [cytosol]
   Genes: g.1456.peg.95

155. Uridine Transport in via Proton Symport Reversible
   H+ [extracellular space] + Uridine [extracellular space] <=> H+ [cytosol] + Uridine [cytosol]
   Genes: g.1456.peg.1399

156. L-valine reversible transport via proton symport
   H+ [extracellular space] + L-valine [extracellular space] <=> H+ [cytosol] + L-valine [cytosol]
   Genes: g.1456.peg.2261 or g.1456.peg.1775

157. xanthine transport in via proton symport
   H+ [extracellular space] + Xanthine [extracellular space] => H+ [cytosol] + Xanthine [cytosol]
   Genes: g.1456.peg.664

158. Major Facilitator (Mfs) Tcdb:2.A.18.6.3
   L-glutamate(1-) [extracellular space] + Sodium [extracellular space] => L-glutamate(1-) [cytosol] + Sodium [cytosol]
   Genes: g.1456.peg.1108 or g.1456.peg.1518

159. Major Facilitator(MFS) TCDB:2.A.1.14.6
   Chloride [extracellular space] <=> Chloride [cytosol]
   Genes: unknown gene

160. Copper transport via ABC system, EC 3.6.3.4
   ATP [cytosol] + Cu2+ [extracellular space] + H2O [cytosol] => ADP [cytosol] + Cu2+ [cytosol] + H+ [cytosol] + phosphate [cytosol]
   Genes: g.1456.peg.1071 or g.1456.peg.1396

161. Copper export via ATPase, EC 3.6.3, 3.6.3.4
   ATP [cytosol] + Cu2+ [cytosol] + H2O [cytosol] => ADP [cytosol] + Cu2+ [extracellular space] + H+ [cytosol] + phosphate [cytosol]
   Genes: g.1456.peg.1396 or g.1456.peg.1071

162. L-lysine reversible transport via proton symport
   H+ [extracellular space] + L-lysinium(1+) [extracellular space] <=> H+ [cytosol] + L-lysinium(1+) [cytosol]
   Genes: g.1456.peg.2189 or g.1456.peg.697

163. L-lysine transport out via proton antiport (cytoplasm to extracellular)
   H+ [extracellular space] + L-lysinium(1+) [cytosol] => H+ [cytosol] + L-lysinium(1+) [extracellular space]
   Genes: g.1456.peg.1795

164. magnesium transport via ABC system, EC 3.6.3.2
   ATP [cytosol] + H2O [cytosol] + magnesium [extracellular space] => ADP [cytosol] + H+ [cytosol] + magnesium [cytosol] + phosphate [cytosol]
   Genes: unknown gene

165. magnesium transport in/out via permease (no H+)
   magnesium [cytosol] <=> magnesium [extracellular space]
   Genes: g.1456.peg.1347 or g.1456.peg.1048

166. nitrite transport in via proton symport, reversible
   H+ [extracellular space] + Nitrite [extracellular space] <=> H+ [cytosol] + Nitrite [cytosol]
   Genes: g.1456.peg.1068 or g.1456.peg.1436

167. nitrate transport in via nitrite antiport
   Nitrite [cytosol] + Nitrate [extracellular space] => Nitrite [extracellular space] + Nitrate [cytosol]

168. D-ribose transport out via ABC system
   ATP [cytosol] + H2O [cytosol] + D-ribose [cytosol] => ADP [cytosol] + H+ [cytosol] + phosphate [cytosol] + D-ribose [extracellular space]
   Genes: unknown gene and g.1456.peg.1129 and unknown genes

169. D-ribose transport via ABC system, EC 3.6.3.17
   ATP [cytosol] + H2O [cytosol] + D-ribose [extracellular space] => ADP [cytosol] + H+ [cytosol] + phosphate [cytosol] + D-ribose [cytosol]
   Genes: unknown genes and g.1456.peg.1129) or g.1456.peg.1053

Genes: g.1456.peg.1793, g.1456.peg.1591, g.1456.peg.649, g.1456.peg.1399, g.1456.peg.1389, g.1456.peg.1250, g.1456.peg.1509, g.1456.peg.1644, g.1456.peg.1562, g.1456.peg.1849, g.1456.peg.1377, g.1456.peg.2000, g.1456.peg.1326, g.1456.peg.2361, g.1456.peg.928, g.1456.peg.36, g.1456.peg.1597, g.1456.peg.838, g.1456.peg.1071, g.1456.peg.1396, g.1456.peg.1987, g.1456.peg.1020, g.1456.peg.1243, g.1456.peg.1384, g.1456.peg.1550, g.1456.peg.1447, g.1456.peg.1890, g.1456.peg.1552, g.1456.peg.1346, g.1456.peg.1225, g.1456.peg.1413, g.1456.peg.1048, g.1456.peg.1347, g.1456.peg.1883, g.1456.peg.1660, g.1456.peg.1455, g.1456.peg.843, g.1456.peg.1129, g.1456.peg.869, g.1456.peg.1311, g.1456.peg.1891, g.1456.peg.1088, g.1456.peg.51, g.1456.peg.326, g.1456.peg.1459, g.1456.peg.935, g.1456.peg.917, g.1456.peg.1068, g.1456.peg.1371, g.1456.peg.1666, g.1456.peg.1480, g.1456.peg.2269, g.1456.peg.419, g.1456.peg.294, g.1456.peg.819, g.1456.peg.1108, g.1456.peg.1387, g.1456.peg.2311, g.1456.peg.1648, g.1456.peg.1098, g.1456.peg.1767, g.1456.peg.2261, g.1456.peg.1775, g.1456.peg.1383, g.1456.peg.1221, g.1456.peg.15, g.1456.peg.1851, g.1456.peg.1703, g.1456.peg.986, g.1456.peg.163, g.1456.peg.2189, g.1456.peg.697, g.1456.peg.1795, g.1456.peg.1061, g.1456.peg.1602, g.1456.peg.1411, g.1456.peg.1757, g.1456.peg.2037, g.1456.peg.1681, g.1456.peg.2421, g.1456.peg.533, g.1456.peg.177, g.1456.peg.1239, g.1456.peg.1933, g.1456.peg.1631, g.1456.peg.1049, g.1456.peg.1525, g.1456.peg.1300, g.1456.peg.1054, g.1456.peg.1663, g.1456.peg.1429, g.1456.peg.1717, g.1456.peg.1857, g.1456.peg.1848, g.1456.peg.1430, g.1456.peg.1715, g.1456.peg.1457, g.1456.peg.1230, g.1456.peg.1657, g.1456.peg.1320, g.1456.peg.797, g.1456.peg.1189, g.1456.peg.1567, g.1456.peg.1478, g.1456.peg.1446, g.1456.peg.791, g.1456.peg.1436, g.1456.peg.2193, g.1456.peg.2294, g.1456.peg.2126, g.1456.peg.2235, g.1456.peg.1237, g.1456.peg.620, g.1456.peg.118, g.1456.peg.1202, g.1456.peg.1010, g.1456.peg.1882, g.1456.peg.1379, g.1456.peg.2366, g.1456.peg.2369, g.1456.peg.1053, g.1456.peg.32, g.1456.peg.1173, g.1456.peg.1808, g.1456.peg.1188, g.1456.peg.2034, g.1456.peg.95, g.1456.peg.664, g.1456.peg.227, g.1456.peg.1523, g.1456.peg.1191, g.1456.peg.1896, g.1456.peg.483, g.1456.peg.1518, g.1456.peg.1077, g.1456.peg.1555, g.1456.peg.1352, g.1456.peg.1147, g.1456.peg.1290, g.1456.peg.1665

Subsystem: Transport, extracellular